LPS lipid A biosynthesis in Xenorhabdus eapokensis

Class: Bacterial outer membrane biogenesis. Proteins placed by automatic annotation (unreviewed entries).

Member: UDP-N-acetylglucosamine diphosphorylase (EC 2.7.7.23); glucosamine-1-phosphate N-acetyltransferase (EC 2.3.1.157). Genes: glmU (Xedl_02684, A0A1Q5TNP1)
  N-acetyl-alpha-D-glucosamine 1-phosphate + UTP + H(+) = UDP-N-acetyl-alpha-D-glucosamine + diphosphate [RHEA:13509]
  alpha-D-glucosamine 1-phosphate + acetyl-CoA = N-acetyl-alpha-D-glucosamine 1-phosphate + CoA + H(+) [RHEA:13725]
